# Aftph
Organism: Mus musculus (translated from human by orthology)
Identifier: Q80WT5
Protein name: Aftiphilin

Regulation collected from pathway and interaction resources:
- Foxp3 (Forkhead box protein P3) regulates transcription of Aftph [HTRIdb; PMID 20554955]
- Binding partners, no direction known: Gga1 [HPRD, LMPID; PMID 14665628]